Organism: Clostridium lentum. Proteins placed by automatic annotation (unreviewed entries).

Member: acyl phosphate:glycerol-3-phosphate acyltransferase (EC 2.3.1.275). Genes: plsY (H8R92_09145, A0A8I0AAV9)
  an acyl phosphate + sn-glycerol 3-phosphate = a 1-acyl-sn-glycero-3-phosphate + phosphate [RHEA:34075]
Member: phosphate acyltransferase (EC 2.3.1.274). Genes: plsX (H8R92_05535, A0A8I0A5L3)
  a fatty acyl-[ACP] + phosphate = an acyl phosphate + holo-[ACP] [RHEA:42292]

Pathway: phospholipid metabolism (lipid metabolism) in Clostridium lentum.
